Amino acid metabolism > biosynthesis > shikimate family > shikimate pathway > 3-dehydroquinate dehydratase and shikimate dehydrogenase
Dioscorea dumetorum, MapMan bin assignment (PLAZA 5.0)

Identifier: 4.1.5.1.3
Parent bin: Amino acid metabolism > biosynthesis > shikimate family > shikimate pathway

Genes assigned to this bin (3):
- DDU272G0253
- DDU419G0006
- DDU524G0315
